# RNA biosynthesis > transcriptional regulation > transcription factor (C3H-ZF)

Organism: Eragrostis curvula
Source: MapMan bin assignment (PLAZA 5.0)

Genes assigned to this bin (37):
EJB05_32169, EJB05_40040, EJB05_32143, EJB05_06802, EJB05_29786, EJB05_06954, EJB05_03155, EJB05_36435, EJB05_27987, EJB05_08027, EJB05_40032, EJB05_36436, EJB05_58107, EJB05_31085, EJB05_41582, EJB05_46880, EJB05_17855, EJB05_09345, EJB05_11549, EJB05_58108, EJB05_28002, EJB05_05118, EJB05_17700, EJB05_09946, EJB05_41988,
EJB05_18670, EJB05_02039, EJB05_42777, EJB05_24417, EJB05_01945, EJB05_52139, EJB05_19432, EJB05_11548, EJB05_32168, EJB05_16014, EJB05_17956, EJB05_10501

Identifier: 15.5.16
Parent bin: RNA biosynthesis > transcriptional regulation
